Galactose metabolism in Lactobacillus paracasei subsp paracasei Lpp46
Subsystem of AGORA2 Lactobacillus paracasei subsp paracasei Lpp46, a genome-scale metabolic model of Lactobacillus paracasei subsp paracasei Lpp46, version 2.01. It holds 12 reactions and 18 genes.
Reactions are grouped by the subsystem they have in other AGORA2 strains.

reaction | equation | compartment | EC | gene rule | PMID
DDPGALA: 2-dehydro-3-deoxy-6-phosphogalactonate aldolase | 2-Dehydro-3-deoxy-D-galactonate 6-phosphate <-> Glyceraldehyde 3-phosphate + Pyruvate | cytoplasm | 4.1.2.21 | WP_003563625.1 or WP_003573613.1 | -
TGBPA: Tagatose-bisphosphate aldolase | D-Tagatose 1,6-biphosphate <-> Dihydroxyacetone phosphate + Glyceraldehyde 3-phosphate | cytoplasm | 4.1.2.40 | LPP46_RS09610 or LPP46_RS02875 | -
FBA5: D-Tagatose 1-Phosphate D-Glyceraldehyde-3-Phosphate-Lyase | D-Tagatose 1-phosphate <-> Dihydroxyacetone phosphate + D-Glyceraldehyde | cytoplasm | - | - | -
GAL6PI: galactose-6-phosphate isomerase | 6-Phospho-D-galactose <-> D-Tagatose 6-phosphate | cytoplasm | 5.3.1.26 | LPP46_RS09620 or LPP46_RS09615 | -
GALCTND: galactonate dehydratase | D-Galactonate -> 2-Dehydro-3-deoxy-D-galactonate + H2O | cytoplasm | 4.2.1.6 | WP_003571577.1 or WP_003571577.1 | -
GALU: UTP-Glucose-1-Phosphate Uridylyltransferase | D-Glucose 1-phosphate + H+ + UTP <-> Diphosphate + UDPglucose | cytoplasm | 2.7.7.9 | WP_003564538.1 or LPP46_RS04710 | -
UDPG4E: UDPglucose 4-Epimerase | UDPglucose <-> UDP-D-galactose(2-) | cytoplasm | 5.1.3.2 | WP_003563715.1 or LPP46_RS04010 or LPP46_RS12330 | -
GALT: Galactose-1-Phosphate Uridylyltransferase | D-galactopyranose 1-phosphate + H+ + UTP <-> Diphosphate + UDP-D-galactose(2-) | cytoplasm | 2.7.7.10, 2.7.7.64 | LPP46_RS09555 or WP_032800887.1 | -
KHK3: Ketohexokinase (D-Tagatose) | ATP + D-tagatose -> ADP + H+ + D-Tagatose 1-phosphate | cytoplasm | - | - | -
KLGH: 3-Ketolactose galactohydrolase | 3-Ketolactose + H2O <-> 3-Keto-beta-D-galactose + beta D-glucose | cytoplasm | - | LPP46_RS01600 or WP_013245377.1 | -
LACZ: b-galactosidase | H2O + Lactose -> D-Galactose + D-glucose | cytoplasm | 3.2.1.23 | LPP46_RS01600 or WP_013245377.1 or WP_013245377.1 or LPP46_RS01600 | -
GALK: Galactokinase | ATP + D-Galactose -> ADP + D-galactopyranose 1-phosphate + H+ | cytoplasm | 2.7.1.6 | LPP46_RS12325 or WP_003563710.1 | -

Genes: WP_003563625.1, WP_003573613.1, LPP46_RS09620, LPP46_RS09615, WP_003571577.1, LPP46_RS12325, WP_003563710.1, LPP46_RS09555, WP_032800887.1, WP_003564538.1, LPP46_RS04710, LPP46_RS01600, WP_013245377.1, LPP46_RS09610, LPP46_RS02875, WP_003563715.1, LPP46_RS04010, LPP46_RS12330